Organism: Affinirhizobium rhizoryzae. Proteins placed by automatic annotation (unreviewed entries).

Sub-pathway: protein N(6)-(lipoyl)lysine from octanoyl-[acyl-carrier-protein]
Step 1 of 2: lipoyl(octanoyl) transferase (EC 2.3.1.181). Genes: lipB (GGQ72_000624, A0A7W6PQX5)
  octanoyl-[ACP] + L-lysyl-[protein] = N(6)-octanoyl-L-lysyl-[protein] + holo-[ACP] + H(+) [RHEA:17665]
Step 2 of 2: lipoyl synthase (EC 2.8.1.8). Genes: lipA (GGQ72_000586, A0A7W6LF41)
  [[Fe-S] cluster scaffold protein carrying a second [4Fe-4S](2+) cluster] + N(6)-octanoyl-L-lysyl-[protein] + 2 oxidized [2Fe-2S]-[ferredoxin] + 2 S-adenosyl-L-methionine + 4 H(+) = [[Fe-S] cluster scaffold protein] + N(6)-[(R)-dihydrolipoyl]-L-lysyl-[protein] + 4 Fe(3+) + 2 hydrogen sulfide + 2 5'-deoxyadenosine + 2 L-methionine + 2 reduced [2Fe-2S]-[ferredoxin] [RHEA:16585]

Pathway: protein lipoylation via endogenous pathway (protein modification) in Affinirhizobium rhizoryzae.
